Peptidoglycan biosynthesis - Hymenobacter sediminicola
KEGG pathway hsk00550
Organism: Hymenobacter sediminicola (Prokaryotes > Bacteria > Bacteroidota > Hymenobacter)
Genes are placed on KEGG's reference pathway by orthology. The organism may not use every step.
Only part of this genome's gene assignments is listed here.
Class: Metabolism > Glycan biosynthesis and metabolism

[Reactions]
* UDP-N-acetyl-alpha-D-glucosamine => UDP-N-acetyl-3-(1-carboxyvinyl)-D-glucosamine. Phosphoenolpyruvate + UDP-N-acetyl-alpha-D-glucosamine <=> UDP-N-acetyl-3-(1-carboxyvinyl)-D-glucosamine + Orthophosphate (R00660, EC 2.5.1.7). Catalysed by UDP-N-acetylglucosamine 1-carboxyvinyltransferase: murA (H4317_10825).
* UDP-N-acetyl-3-(1-carboxyvinyl)-D-glucosamine => UDP-N-acetylmuramate. UDP-N-acetylmuramate + NAD+ <=> UDP-N-acetyl-3-(1-carboxyvinyl)-D-glucosamine + NADH + H+ (R03191, EC 1.3.1.98). Catalysed by UDP-N-acetylmuramate dehydrogenase: murB (H4317_08235).
* UDP-N-acetylmuramate => UDP-N-acetylmuramoyl-L-alanine. ATP + UDP-N-acetylmuramate + L-Alanine <=> ADP + Orthophosphate + UDP-N-acetylmuramoyl-L-alanine (R03193, EC 6.3.2.8). Catalysed by UDP-N-acetylmuramate--alanine ligase: H4317_13615.
* UDP-N-acetylmuramoyl-L-alanine => UDP-N-acetylmuramoyl-L-alanyl-D-glutamate. ATP + UDP-N-acetylmuramoyl-L-alanine + D-Glutamate <=> ADP + Orthophosphate + UDP-N-acetylmuramoyl-L-alanyl-D-glutamate (R02783, EC 6.3.2.9). Catalysed by UDP-N-acetylmuramoylalanine--D-glutamate ligase: murD (H4317_13630).
* UDP-N-acetylmuramoyl-L-alanyl-gamma-D-glutamyl-L-lysine + D-Alanyl-D-alanine => UDPMurNAc(oyl-L-Ala-D-gamma-Glu-L-Lys-D-Ala-D-Ala). ATP + UDP-N-acetylmuramoyl-L-alanyl-gamma-D-glutamyl-L-lysine + D-Alanyl-D-alanine <=> ADP + Orthophosphate + UDPMurNAc(oyl-L-Ala-D-gamma-Glu-L-Lys-D-Ala-D-Ala) (R04573, EC 6.3.2.10). Catalysed by Alr-MurF fusion protein: H4317_17480; UDP-N-acetylmuramoyl-tripeptide--D-alanyl-D-alanine ligase: H4317_02375.
* UDPMurNAc(oyl-L-Ala-D-gamma-Glu-L-Lys-D-Ala-D-Ala) + di-trans,poly-cis-Undecaprenyl phosphate => MurAc(oyl-L-Ala-D-gamma-Glu-L-Lys-D-Ala-D-Ala)-diphospho-undecaprenol. UDPMurNAc(oyl-L-Ala-D-gamma-Glu-L-Lys-D-Ala-D-Ala) + di-trans,poly-cis-Undecaprenyl phosphate <=> UMP + MurAc(oyl-L-Ala-D-gamma-Glu-L-Lys-D-Ala-D-Ala)-diphospho-undecaprenol (R05629, EC 2.7.8.13). Catalysed by phospho-N-acetylmuramoyl-pentapeptide-transferase: H4317_13635.
* MurAc(oyl-L-Ala-D-gamma-Glu-L-Lys-D-Ala-D-Ala)-diphospho-undecaprenol => Undecaprenyl-diphospho-N-acetylmuramoyl-(N-acetylglucosamine)-L-alanyl-gamma-D-glutamyl-L-lysyl-D-alanyl-D-alanine. MurAc(oyl-L-Ala-D-gamma-Glu-L-Lys-D-Ala-D-Ala)-diphospho-undecaprenol + UDP-N-acetyl-alpha-D-glucosamine <=> Undecaprenyl-diphospho-N-acetylmuramoyl-(N-acetylglucosamine)-L-alanyl-gamma-D-glutamyl-L-lysyl-D-alanyl-D-alanine + UDP (R05662, EC 2.4.1.227). Catalysed by UDP-N-acetylglucosamine--N-acetylmuramyl-(pentapeptide) pyrophosphoryl-undecaprenol N-acetylglucosamine transferase: murG (H4317_13620).
* UDP-N-acetylmuramoyl-L-alanyl-D-glutamate => UDP-N-acetylmuramoyl-L-alanyl-gamma-D-glutamyl-meso-2,6-diaminopimelate. ATP + UDP-N-acetylmuramoyl-L-alanyl-D-glutamate + meso-2,6-Diaminoheptanedioate <=> ADP + Orthophosphate + UDP-N-acetylmuramoyl-L-alanyl-gamma-D-glutamyl-meso-2,6-diaminopimelate (R02788, EC 6.3.2.13). Catalysed by UDP-N-acetylmuramoyl-L-alanyl-D-glutamate--2,6-diaminopimelate ligase: H4317_13640.
* UDP-N-acetylmuramoyl-L-alanyl-gamma-D-glutamyl-meso-2,6-diaminopimelate + D-Alanyl-D-alanine => UDP-N-acetylmuramoyl-L-alanyl-D-glutamyl-6-carboxy-L-lysyl-D-alanyl-D-alanine. ATP + UDP-N-acetylmuramoyl-L-alanyl-gamma-D-glutamyl-meso-2,6-diaminopimelate + D-Alanyl-D-alanine <=> ADP + Orthophosphate + UDP-N-acetylmuramoyl-L-alanyl-D-glutamyl-6-carboxy-L-lysyl-D-alanyl-D-alanine (R04617, EC 6.3.2.10). Catalysed by Alr-MurF fusion protein: H4317_17480; UDP-N-acetylmuramoyl-tripeptide--D-alanyl-D-alanine ligase: H4317_02375.
* UDP-N-acetylmuramoyl-L-alanyl-D-glutamyl-6-carboxy-L-lysyl-D-alanyl-D-alanine + di-trans,poly-cis-Undecaprenyl phosphate => Undecaprenyl-diphospho-N-acetylmuramoyl-L-alanyl-D-glutamyl-meso-2,6-diaminopimeloyl-D-alanyl-D-alanine. UDP-N-acetylmuramoyl-L-alanyl-D-glutamyl-6-carboxy-L-lysyl-D-alanyl-D-alanine + di-trans,poly-cis-Undecaprenyl phosphate <=> UMP + Undecaprenyl-diphospho-N-acetylmuramoyl-L-alanyl-D-glutamyl-meso-2,6-diaminopimeloyl-D-alanyl-D-alanine (R05630, EC 2.7.8.13). Catalysed by phospho-N-acetylmuramoyl-pentapeptide-transferase: H4317_13635.
* Undecaprenyl-diphospho-N-acetylmuramoyl-L-alanyl-D-glutamyl-meso-2,6-diaminopimeloyl-D-alanyl-D-alanine => Undecaprenyl-diphospho-N-acetylmuramoyl-(N-acetylglucosamine)-L-alanyl-D-glutamyl-meso-2,6-diaminopimeloyl-D-alanyl-D-alanine. Undecaprenyl-diphospho-N-acetylmuramoyl-L-alanyl-D-glutamyl-meso-2,6-diaminopimeloyl-D-alanyl-D-alanine + UDP-N-acetyl-alpha-D-glucosamine <=> Undecaprenyl-diphospho-N-acetylmuramoyl-(N-acetylglucosamine)-L-alanyl-D-glutamyl-meso-2,6-diaminopimeloyl-D-alanyl-D-alanine + UDP (R05032, EC 2.4.1.227). Catalysed by UDP-N-acetylglucosamine--N-acetylmuramyl-(pentapeptide) pyrophosphoryl-undecaprenol N-acetylglucosamine transferase: murG.
* UDP-N-acetyl-3-(1-carboxyvinyl)-D-glucosamine => UDP-N-acetylmuramate. UDP-N-acetylmuramate + NADP+ <=> UDP-N-acetyl-3-(1-carboxyvinyl)-D-glucosamine + NADPH + H+ (R03192, EC 1.3.1.98). Catalysed by UDP-N-acetylmuramate dehydrogenase: murB.
* trans,trans-Farnesyl diphosphate => di-trans,poly-cis-Undecaprenyl diphosphate. trans,trans-Farnesyl diphosphate + 8 Isopentenyl diphosphate <=> di-trans,poly-cis-Undecaprenyl diphosphate + 8 Diphosphate (R06447, EC 2.5.1.31). Catalysed by undecaprenyl diphosphate synthase: H4317_17365.
* di-trans,poly-cis-Undecaprenyl diphosphate => di-trans,poly-cis-Undecaprenyl phosphate. di-trans,poly-cis-Undecaprenyl diphosphate + H2O <=> di-trans,poly-cis-Undecaprenyl phosphate + Orthophosphate (R05627, EC 3.6.1.27). Catalysed by undecaprenyl-diphosphatase: H4317_05685; undecaprenyl-diphosphatase: H4317_09215.

[Other genes on the map]
* H4317_13645: transpeptidase family protein [K03587; EC 3.4.16.4]
* H4317_13625: FtsW\/RodA\/SpoVE family cell cycle protein [K03588; EC 2.4.99.28]
* mtgA (H4317_09795): monofunctional biosynthetic peptidoglycan transglycosylase [K03814; EC 2.4.99.28]
* H4317_04885: transglycosylase domain-containing protein [K05366; EC 2.4.99.28, 3.4.16.4]
* H4317_17735: transglycosylase domain-containing protein [K05366; EC 2.4.99.28, 3.4.16.4]
* pbpC (H4317_15645): penicillin-binding protein 1C [K05367; EC 2.4.99.28]
* H4317_09970: peptidoglycan glycosyltransferase [K05515; EC 3.4.16.4]
* mrdA (H4317_16645): penicillin-binding protein 2 [K05515; EC 3.4.16.4]
* H4317_16640: rod shape-determining protein RodA [K05837; EC 2.4.99.28]
* H4317_05870: D-alanyl-D-alanine carboxypeptidase [K07259; EC 3.4.16.4, 3.4.21.-]
